# Lipoic acid metabolism - Pseudomonas alloputida
KEGG pathway pald00785
Organism: Pseudomonas alloputida (Prokaryotes > Bacteria > other Gammaproteobacteria > Pseudomonas)
Genes are placed on KEGG's reference pathway by orthology. The organism may not use every step.
Class: Metabolism > Metabolism of cofactors and vitamins

Pyruvate oxidation, pyruvate => acetyl-CoA (module M00307, complete in this genome):
1. Pyruvate + Thiamin diphosphate => 2-(alpha-Hydroxyethyl)thiamine diphosphate. Pyruvate + Thiamin diphosphate <=> 2-(alpha-Hydroxyethyl)thiamine diphosphate + CO2 (R00014, EC 1.2.4.1). Catalysed by pyruvate dehydrogenase E1 component: aceE (LU682_001625).
2. 2-(alpha-Hydroxyethyl)thiamine diphosphate + Enzyme N6-(lipoyl)lysine <=> [Dihydrolipoyllysine-residue acetyltransferase] S-acetyldihydrolipoyllysine + Thiamin diphosphate (R03270, EC 1.2.4.1). Catalysed by pyruvate dehydrogenase E1 component: aceE.
3. [Dihydrolipoyllysine-residue acetyltransferase] S-acetyldihydrolipoyllysine => Acetyl-CoA + Enzyme N6-(dihydrolipoyl)lysine. Acetyl-CoA + Enzyme N6-(dihydrolipoyl)lysine <=> CoA + [Dihydrolipoyllysine-residue acetyltransferase] S-acetyldihydrolipoyllysine (R02569, EC 2.3.1.12). Catalysed by pyruvate dehydrogenase E2 component (dihydrolipoyllysine-residue acetyltransferase): aceF (LU682_001620), LU682_002940.
  Alternative to steps 1-3: Pyruvate => Acetyl-CoA. Pyruvate + CoA + NAD+ <=> Acetyl-CoA + CO2 + NADH + H+ (R00209, EC 1.2.1.104). Catalysed by pyruvate dehydrogenase E1 component: aceE; dihydrolipoyl dehydrogenase: lpdA (LU682_029415), lpdA (LU682_007985), lpdA (LU682_009175); pyruvate dehydrogenase E2 component (dihydrolipoyllysine-residue acetyltransferase): aceF, LU682_002940.
4. Enzyme N6-(dihydrolipoyl)lysine <=> Enzyme N6-(lipoyl)lysine. Enzyme N6-(dihydrolipoyl)lysine + NAD+ <=> Enzyme N6-(lipoyl)lysine + NADH + H+ (R07618, EC 1.8.1.4). Catalysed by dihydrolipoyl dehydrogenase: lpdA.

Lipoic acid biosynthesis, plants and bacteria, octanoyl-ACP => dihydrolipoyl-E2/H (module M00881, complete in this genome):
1. Octanoyl-[acp] => [Lipoyl-carrier protein E2]-N6-octanoyl-L-lysine. Octanoyl-[acp] + Lipoyl-carrier protein E2 <=> [Lipoyl-carrier protein E2]-N6-octanoyl-L-lysine + Acyl-carrier protein (R12427, EC 2.3.1.181). Catalysed by lipoyl(octanoyl) transferase: lipB (LU682_026190).
2. [Lipoyl-carrier protein E2]-N6-octanoyl-L-lysine => Enzyme N6-(dihydrolipoyl)lysine. [Lipoyl-carrier protein E2]-N6-octanoyl-L-lysine + [Fe-S] cluster scaffold protein carrying a [4Fe-4S]2+ cluster + 2 S-Adenosyl-L-methionine + 2 Reduced [2Fe-2S] ferredoxin + 8 H+ <=> Enzyme N6-(dihydrolipoyl)lysine + [Fe-S] cluster scaffold protein + 2 Hydrogen sulfide + 4 Fe2+ + 2 L-Methionine + 2 5'-Deoxyadenosine + 2 Oxidized [2Fe-2S] ferredoxin (R12423, EC 2.8.1.8). Catalysed by lipoyl synthase: lipA (LU682_026185).
3. From the substrate of step 1: Octanoyl-[acp] => [Glycine cleavage system H]-N6-octanoyl-L-lysine. Octanoyl-[acp] + Glycine cleavage system H <=> [Glycine cleavage system H]-N6-octanoyl-L-lysine + Acyl-carrier protein (R12428, EC 2.3.1.181). Catalysed by lipoyl(octanoyl) transferase: lipB.
4. [Glycine cleavage system H]-N6-octanoyl-L-lysine => Dihydrolipoylprotein. [Glycine cleavage system H]-N6-octanoyl-L-lysine + [Fe-S] cluster scaffold protein carrying a [4Fe-4S]2+ cluster + 2 S-Adenosyl-L-methionine + 2 Reduced [2Fe-2S] ferredoxin + 8 H+ <=> Dihydrolipoylprotein + [Fe-S] cluster scaffold protein + 2 Hydrogen sulfide + 4 Fe2+ + 2 L-Methionine + 2 5'-Deoxyadenosine + 2 Oxidized [2Fe-2S] ferredoxin (R12424, EC 2.8.1.8). Catalysed by lipoyl synthase: lipA.

Glycine cleavage system (module M00621, complete in this genome):
1. Glycine + Lipoylprotein <=> [Protein]-S8-aminomethyldihydrolipoyllysine + CO2 (R03425, EC 1.4.4.2). Catalysed by glycine cleavage system P protein (glycine dehydrogenase): gcvP (LU682_028205), gcvP (LU682_005250).
2. [Protein]-S8-aminomethyldihydrolipoyllysine + Tetrahydrofolate <=> Dihydrolipoylprotein + 5,10-Methylenetetrahydrofolate + Ammonia (R04125, EC 2.1.2.10). Catalysed by glycine cleavage system T protein (aminomethyltransferase): gcvT (LU682_028215), gcvT (LU682_005240).
3. Dihydrolipoylprotein <=> Lipoylprotein. Dihydrolipoylprotein + NAD+ <=> Lipoylprotein + NADH + H+ (R03815, EC 1.8.1.4). Catalysed by dihydrolipoyl dehydrogenase: lpdA.
4. From the substrate of step 2: Glycine + Tetrahydrofolate => Ammonia + 5,10-Methylenetetrahydrofolate. Glycine + Tetrahydrofolate + NAD+ <=> 5,10-Methylenetetrahydrofolate + Ammonia + CO2 + NADH + H+ (R01221, EC 1.4.1.27). Catalysed by glycine cleavage system P protein (glycine dehydrogenase): gcvP; dihydrolipoyl dehydrogenase: lpdA; glycine cleavage system T protein (aminomethyltransferase): gcvT; glycine cleavage system H protein: gcvH (LU682_028210), gcvH (LU682_005255).

Further reactions:
  Links Enzyme N6-(dihydrolipoyl)lysine + 2-Methylpropanoyl-CoA and [Dihydrolipoyllysine-residue (2-methylpropanoyl)transferase] S-(2-methylpropanoyl)dihydrolipoyllysine. 2-Methylpropanoyl-CoA + Enzyme N6-(dihydrolipoyl)lysine <=> CoA + [Dihydrolipoyllysine-residue (2-methylpropanoyl)transferase] S-(2-methylpropanoyl)dihydrolipoyllysine (R02662, EC 2.3.1.168). Catalysed by 2-oxoisovalerate dehydrogenase E2 component (dihydrolipoyl transacylase): LU682_007990.
  Links Enzyme N6-(dihydrolipoyl)lysine + (S)-2-Methylbutanoyl-CoA and [Dihydrolipoyllysine-residue (2-methylpropanoyl)transferase] S-(2-methylbutanoyl)dihydrolipoyllysine. (S)-2-Methylbutanoyl-CoA + Enzyme N6-(dihydrolipoyl)lysine <=> CoA + [Dihydrolipoyllysine-residue (2-methylpropanoyl)transferase] S-(2-methylbutanoyl)dihydrolipoyllysine (R03174, EC 2.3.1.168). Catalysed by 2-oxoisovalerate dehydrogenase E2 component (dihydrolipoyl transacylase): LU682_007990.
  Links Enzyme N6-(dihydrolipoyl)lysine + 3-Methylbutanoyl-CoA and [Dihydrolipoyllysine-residue (2-methylpropanoyl)transferase] S-(3-methylbutanoyl)dihydrolipoyllysine. 3-Methylbutanoyl-CoA + Enzyme N6-(dihydrolipoyl)lysine <=> CoA + [Dihydrolipoyllysine-residue (2-methylpropanoyl)transferase] S-(3-methylbutanoyl)dihydrolipoyllysine (R04097, EC 2.3.1.168). Catalysed by 2-oxoisovalerate dehydrogenase E2 component (dihydrolipoyl transacylase): LU682_007990.
  2-Oxoglutarate + Thiamin diphosphate => 3-Carboxy-1-hydroxypropyl-ThPP. 2-Oxoglutarate + Thiamin diphosphate <=> 3-Carboxy-1-hydroxypropyl-ThPP + CO2 (R00621, EC 1.2.4.2). Catalysed by 2-oxoglutarate dehydrogenase E1 component: LU682_009165.
  3-Carboxy-1-hydroxypropyl-ThPP + Enzyme N6-(lipoyl)lysine <=> [Dihydrolipoyllysine-residue succinyltransferase] S-succinyldihydrolipoyllysine + Thiamin diphosphate (R03316, EC 1.2.4.2). Catalysed by 2-oxoglutarate dehydrogenase E1 component: LU682_009165.
  Links Thiamin diphosphate + 3-Methyl-2-oxobutanoic acid and 2-Methyl-1-hydroxypropyl-ThPP. 3-Methyl-2-oxobutanoic acid + Thiamin diphosphate <=> 2-Methyl-1-hydroxypropyl-ThPP + CO2 (R07599, EC 1.2.4.4). Catalysed by 2-oxoisovalerate dehydrogenase E1 component subunit alpha: LU682_008000; 2-oxoisovalerate dehydrogenase E1 component subunit beta: LU682_007995.
  Links 2-Methyl-1-hydroxypropyl-ThPP + Enzyme N6-(lipoyl)lysine and Thiamin diphosphate + [Dihydrolipoyllysine-residue (2-methylpropanoyl)transferase] S-(2-methylpropanoyl)dihydrolipoyllysine. 2-Methyl-1-hydroxypropyl-ThPP + Enzyme N6-(lipoyl)lysine <=> [Dihydrolipoyllysine-residue (2-methylpropanoyl)transferase] S-(2-methylpropanoyl)dihydrolipoyllysine + Thiamin diphosphate (R07600, EC 1.2.4.4). Catalysed by 2-oxoisovalerate dehydrogenase E1 component subunit alpha: LU682_008000; 2-oxoisovalerate dehydrogenase E1 component subunit beta: LU682_007995.
  Links Thiamin diphosphate + 4-Methyl-2-oxopentanoate and 3-Methyl-1-hydroxybutyl-ThPP. 4-Methyl-2-oxopentanoate + Thiamin diphosphate <=> 3-Methyl-1-hydroxybutyl-ThPP + CO2 (R07601, EC 1.2.4.4). Catalysed by 2-oxoisovalerate dehydrogenase E1 component subunit alpha: LU682_008000; 2-oxoisovalerate dehydrogenase E1 component subunit beta: LU682_007995.
  Links 3-Methyl-1-hydroxybutyl-ThPP + Enzyme N6-(lipoyl)lysine and Thiamin diphosphate + [Dihydrolipoyllysine-residue (2-methylpropanoyl)transferase] S-(3-methylbutanoyl)dihydrolipoyllysine. 3-Methyl-1-hydroxybutyl-ThPP + Enzyme N6-(lipoyl)lysine <=> [Dihydrolipoyllysine-residue (2-methylpropanoyl)transferase] S-(3-methylbutanoyl)dihydrolipoyllysine + Thiamin diphosphate (R07602, EC 1.2.4.4). Catalysed by 2-oxoisovalerate dehydrogenase E1 component subunit alpha: LU682_008000; 2-oxoisovalerate dehydrogenase E1 component subunit beta: LU682_007995.
  Links Thiamin diphosphate + (S)-3-Methyl-2-oxopentanoic acid and 2-Methyl-1-hydroxybutyl-ThPP. (S)-3-Methyl-2-oxopentanoic acid + Thiamin diphosphate <=> 2-Methyl-1-hydroxybutyl-ThPP + CO2 (R07603, EC 1.2.4.4). Catalysed by 2-oxoisovalerate dehydrogenase E1 component subunit alpha: LU682_008000; 2-oxoisovalerate dehydrogenase E1 component subunit beta: LU682_007995.
  Links 2-Methyl-1-hydroxybutyl-ThPP + Enzyme N6-(lipoyl)lysine and Thiamin diphosphate + [Dihydrolipoyllysine-residue (2-methylpropanoyl)transferase] S-(2-methylbutanoyl)dihydrolipoyllysine. 2-Methyl-1-hydroxybutyl-ThPP + Enzyme N6-(lipoyl)lysine <=> [Dihydrolipoyllysine-residue (2-methylpropanoyl)transferase] S-(2-methylbutanoyl)dihydrolipoyllysine + Thiamin diphosphate (R07604, EC 1.2.4.4). Catalysed by 2-oxoisovalerate dehydrogenase E1 component subunit alpha: LU682_008000; 2-oxoisovalerate dehydrogenase E1 component subunit beta: LU682_007995.
  [Dihydrolipoyllysine-residue succinyltransferase] S-glutaryldihydrolipoyllysine => Enzyme N6-(dihydrolipoyl)lysine + Glutaryl-CoA. Glutaryl-CoA + Enzyme N6-(dihydrolipoyl)lysine <=> CoA + [Dihydrolipoyllysine-residue succinyltransferase] S-glutaryldihydrolipoyllysine (R02571, EC 2.3.1.61). Catalysed by 2-oxoglutarate dehydrogenase E2 component (dihydrolipoamide succinyltransferase): odhB (LU682_009170).
  [Dihydrolipoyllysine-residue succinyltransferase] S-succinyldihydrolipoyllysine => Succinyl-CoA + Enzyme N6-(dihydrolipoyl)lysine. Succinyl-CoA + Enzyme N6-(dihydrolipoyl)lysine <=> CoA + [Dihydrolipoyllysine-residue succinyltransferase] S-succinyldihydrolipoyllysine (R02570, EC 2.3.1.61). Catalysed by 2-oxoglutarate dehydrogenase E2 component (dihydrolipoamide succinyltransferase): odhB.

Modules complete in this genome:
  Glycine cleavage system (M00621)
  Pyruvate oxidation, pyruvate => acetyl-CoA (M00307)
  Lipoic acid biosynthesis, plants and bacteria, octanoyl-ACP => dihydrolipoyl-E2/H (M00881)
